Organism: Sphingomonas carotinifaciens. Proteins placed by automatic annotation (unreviewed entries).

Member: L-rhamnose mutarotase (EC 5.1.3.32). Genes: rhaM (SAMN05216557_10259, A0A1G7HZD2)
  alpha-L-rhamnose = beta-L-rhamnose [RHEA:25584]

Pathway: L-rhamnose metabolism (carbohydrate metabolism) in Sphingomonas carotinifaciens.
